Organism: Daucus carota

Inferred computationally, by protein orthology, from the curated rice pathway; names of forms and residue numbers follow that pathway's proteins.

Steps (the source gives no order):

Reaction 1: isochorismate synthase, plastid stroma
Reaction: CRSM -> isochorismate
Location: plastid stroma
Enzyme or catalyst: LOC108192339, isochorismate synthase activity (EC 5.4.4.2)
Where:
  CRSM = chorismic acid
  isochorismate = isochorismic acid

Reaction 2: Phenylalanine ammonia-lyase
Reaction: L-Phe -> NH3 + trans-cinnamate
Location: cytosol
Enzyme or catalyst: Homologues of phenylalanine ammonia-lyase (LOC_OS04G43760.1), phenylalanine ammonia-lyase activity (EC 4.3.1.24)
Where:
  L-Phe = L-phenylalanine zwitterion
  trans-cinnamate = trans-cinnamic acid
  Homologues of phenylalanine ammonia-lyase (LOC_OS04G43760.1) = any of LOC108223317, LOC108217754, LOC108227736
Follows, from another pathway: aromatic amino acid transferase
Leads on, in another pathway, to: Trans-cinnamate 4-monooxygenase

Genes (4): LOC108192339, LOC108217754, LOC108223317, LOC108227736

Pathway: Salicylate biosynthesis
Plant Reactome R-DCA-1119261; GO: salicylic acid biosynthetic process (GO:0009697)

Part of: Secondary metabolism